MapMan bin: Solute transport > carrier-mediated transport > IT superfamily > proton:sodium cation antiporter (NHD)
Species: Panicum hallii
Database: MapMan bin assignment (PLAZA 5.0)
Identifier: 24.2.7.3
Parent bin: Solute transport > carrier-mediated transport > IT superfamily

Genes assigned to this bin (1):
- Pahal.2G145900
